Tetrahydrofolate biosynthesis in Tremella mesenterica

Class: Cofactor biosynthesis. Proteins placed by automatic annotation (unreviewed entries).

Sub-pathway: 4-aminobenzoate from chorismate
Step 1 of 2: aminodeoxychorismate synthase (EC 2.6.1.85). Genes: M231_04288 (A0A4Q1BKT8)
  chorismate + L-glutamine = 4-amino-4-deoxychorismate + L-glutamate [RHEA:11672]

Sub-pathway: 7,8-dihydrofolate from 2-amino-4-hydroxy-6-hydroxymethyl-7,8-dihydropteridine diphosphate and 4-aminobenzoate
Step 1 of 2: dihydropteroate synthase (EC 2.5.1.15); 2-amino-4-hydroxy-6-hydroxymethyldihydropteridine diphosphokinase (EC 2.7.6.3). Genes: M231_03312 (A0A4Q1BNN0)
  (7,8-dihydropterin-6-yl)methyl diphosphate + 4-aminobenzoate = 7,8-dihydropteroate + diphosphate [RHEA:19949]
  6-hydroxymethyl-7,8-dihydropterin + ATP = (7,8-dihydropterin-6-yl)methyl diphosphate + AMP + H(+) [RHEA:11412]

Not placed at a step:
Other members. Genes: M231_01745 (A0A4V1M4M6)
